MapMan bin: Protein translocation > peroxisome > importomer translocation system > receptor polyubiquitination system > component Pex10
Species: Sequoiadendron giganteum
Database: MapMan bin assignment (PLAZA 5.0)
Identifier: 23.4.1.4.2
Parent bin: Protein translocation > peroxisome > importomer translocation system > receptor polyubiquitination system

Genes assigned to this bin (2):
- SEGI_09068
- SEGI_09079
